Starch and sucrose metabolism in Psychromicrobium lacuslunae
Subsystem of KBase model GCF_000950575.1, a genome-scale metabolic model of Psychromicrobium lacuslunae. It holds 4 reactions and 3 genes.
The model file names no subsystems; reactions are grouped by the subsystem or pathway that their identifiers have in BiGG, VMH, KEGG or MetaCyc, so a group may be only a fragment of its pathway.

1. maltose glucohydrolase, EC 3.2.1.20
   H2O + Maltose -> 2 D-Glucose  (cytosol)
   Genes: UM93_RS15150
   KEGG R06084

2. cellobiose glucohydrolase, EC 3.2.1.21
   H2O + CELB -> 2 beta-D-Glucose  (cytosol)
   Genes: UM93_RS16230
   KEGG R06092

3. Trehalose-6-phosphate phosphohydrolase, EC 3.1.3.12
   H2O + Trehalose 6-phosphate -> Phosphate + TRHL  (cytosol)
   Genes: UM93_RS16120
   KEGG R06228

4. cellobiose glucohydrolase, EC 3.2.1.21, 3.2.1.74
   H2O + CELB -> 2 D-Glucose  (cytosol)
   Genes: UM93_RS16230
   KEGG R06104